One subsystem of EMBL GEMs Terrimonas ferruginea DSM 30193, a genome-scale metabolic model of Terrimonas ferruginea DSM 30193: 3 reactions and 5 genes.
The model file names no subsystems; reactions are grouped by the subsystem or pathway that their identifiers have in BiGG, VMH, KEGG or MetaCyc, so a group may be only a fragment of its pathway.

1. Deoxycytidine kinase, EC 2.7.1.145, 2.7.1.213, 2.7.1.74
   ATP + Deoxycytidine => ADP + DCMP + H+  (cytosol)
   Genes: WP_028787668.1

2. Deoxyinosine kinase
   ATP + Deoxyinosine => ADP + DIMP  (cytosol)
   Genes: WP_028788484.1

3. Phosphoribosylformylglycinamidine synthase, EC 6.3.5.3
   ATP + N2-Formyl-N1-(5-phospho-D-ribosyl)glycinamide + L-Glutamine + H2O => ADP + 2-(Formamido)-N1-(5-phospho-D-ribosyl)acetamidine + L-Glutamate + 2 H+ + Phosphate  (cytosol)
   Genes: WP_028787148.1 and WP_028787663.1 and WP_028787968.1

Subsystem: Nucleotides and nucleic acids